Organism: Aureliella helgolandensis. Proteins placed by automatic annotation (unreviewed entries).

Sub-pathway: glycine from L-threonine
Step 1 of 2: L-threonine 3-dehydrogenase (EC 1.1.1.103). Genes: tdh_1 (Q31a_53850, A0A518GEH3)
  L-threonine + NAD(+) = (2S)-2-amino-3-oxobutanoate + NADH + H(+) [RHEA:13161]
Step 2 of 2: glycine C-acetyltransferase (EC 2.3.1.29). Genes: kbl (Q31a_53860, A0A518GEI0)
  glycine + acetyl-CoA = (2S)-2-amino-3-oxobutanoate + CoA [RHEA:20736]

Pathway: L-threonine degradation via oxydo-reductase pathway (amino-acid degradation) in Aureliella helgolandensis.
